A KEGG organism pathway
Organism: Emys orbicularis (European pond turtle) (Eukaryotes > Animals > Reptiles > Testudines)
The steps and any description are KEGG's general ones. This genome's genes are matched to them by orthology.
Only part of this genome's gene assignments is listed here.

Reaction sequence 1 (genes listed for only part of it)
(1) D-Glucose 1-phosphate => UDP-glucose. UTP + D-Glucose 1-phosphate <=> Diphosphate + UDP-glucose (R00289, EC 2.7.7.9). Catalysed by UTP--glucose-1-phosphate uridylyltransferase: UGP2 (135876360).
(2) UDP-glucose => UDP-glucuronate. UDP-glucose + H2O + 2 NAD+ <=> UDP-glucuronate + 2 NADH + 2 H+ (R00286, EC 1.1.1.22). Catalysed by UDPglucose 6-dehydrogenase: UGDH (135879227).
(3) UDP-glucuronate <=> beta-D-Glucuronoside. UDP-glucuronate + ROH <=> UDP + beta-D-Glucuronoside (R01383, EC 2.4.1.17). Catalysed by glucuronosyltransferase: 135878909.
(4) beta-D-Glucuronoside => D-Glucuronate. H2O + beta-D-Glucuronoside <=> D-Glucuronate + Alcohol (R01478, EC 3.2.1.31). Catalysed by beta-glucuronidase: GUSB (135890836); klotho: KL (135894062).
(5) D-Glucuronate <=> L-Gulonate. L-Gulonate + NADP+ <=> D-Glucuronate + NADPH + H+ (R01481, EC 1.1.1.2). Catalysed by alcohol dehydrogenase (NADP+): AKR1A1 (135882218).
(6) L-Gulonate <=> L-Gulono-1,4-lactone. Reaction R02933.
(7) L-Gulono-1,4-lactone => Ascorbate. Reaction R03184 then R00647 or R10053.

Further reactions
  UDP-glucuronate => D-Glucuronate. UDP-glucuronate + H2O <=> UDP + D-Glucuronate (R08615, EC 2.4.1.17). Catalysed by glucuronosyltransferase: 135878909.
  D-Glucuronolactone <=> D-Glucarate. D-Glucuronolactone + NAD+ + 2 H2O <=> D-Glucarate + NADH + H+ (R02957, EC 1.2.1.3). Catalysed by aldehyde dehydrogenase (NAD+): ALDH2 (135890615); aldehyde dehydrogenase family 9 member A1: ALDH9A1 (135882514); aldehyde dehydrogenase family 7 member A1: ALDH7A1 (135880033).
  2,5-Dioxopentanoate <=> 2-Oxoglutarate. 2,5-Dioxopentanoate + NADP+ + H2O <=> 2-Oxoglutarate + NADPH + H+ (R00264, EC 1.2.1.3). Catalysed by aldehyde dehydrogenase (NAD+): ALDH2.

The pathway described above: Ascorbate and aldarate metabolism - Emys orbicularis (European pond turtle)
KEGG pathway eob00053
Class: Metabolism > Carbohydrate metabolism
